Organism: Asparagus officinalis
Source: MapMan bin assignment (PLAZA 5.0)

ATP-dependent (4):
evm.TU.AsparagusV1_08.327.V1.1 evm.TU.AsparagusV1_01.2126.V1.1 evm.TU.AsparagusV1_05.2668.V1.1 evm.TU.AsparagusV1_01.305.V1.1

Pyrophosphate-dependent (6):
evm.TU.AsparagusV1_01.192.V1.1, evm.TU.AsparagusV1_03.3072.V1.1, evm.TU.AsparagusV1_05.1537.V1.1, evm.TU.AsparagusV1_05.3117.V1.1, evm.TU.AsparagusV1_08.153.V1.1, evm.TU.AsparagusV1_08.766.V1.1

MapMan bin: Cellular respiration > glycolysis > cytosolic glycolysis > phosphofructokinase activities
Identifier: 2.1.1.1
Parent bin: Cellular respiration > glycolysis > cytosolic glycolysis
Child terms with annotated genes: Cellular respiration > glycolysis > cytosolic glycolysis > phosphofructokinase activities > ATP-dependent phosphofructokinase (4); Cellular respiration > glycolysis > cytosolic glycolysis > phosphofructokinase activities > pyrophosphate-dependent phosphofructokinase (6)
